Menaquinone biosynthesis in Corynebacterium poyangense

Class: Quinol/quinone metabolism. Proteins placed by automatic annotation (unreviewed entries).

Sub-pathway: menaquinol from 1,4-dihydroxy-2-naphthoate
Step 1 of 2: 1,4-dihydroxy-2-naphthoate polyprenyltransferase (EC 2.5.1.74). Genes: menA (GP475_02010, A0A7H0SLX0)
  an all-trans-polyprenyl diphosphate + 1,4-dihydroxy-2-naphthoate + H(+) = a 2-demethylmenaquinol + CO2 + diphosphate [RHEA:26478]
Step 2 of 2: demethylmenaquinone methyltransferase (EC 2.1.1.163). Genes: menG (GP475_02055, A0A7H0SLX8)
  a 2-demethylmenaquinol + S-adenosyl-L-methionine = a menaquinol + S-adenosyl-L-homocysteine + H(+) [RHEA:42640]

Not placed at a step:
Member: 2-succinyl-5-enolpyruvyl-6-hydroxy-3-cyclohexene-1-carboxylic-acid synthase (EC 2.2.1.9). Genes: menD (GP475_02040, A0A7H0SS38)
  isochorismate + 2-oxoglutarate + H(+) = 5-enolpyruvoyl-6-hydroxy-2-succinyl-cyclohex-3-ene-1-carboxylate + CO2 [RHEA:25593]
Member: 1,4-dihydroxy-2-naphthoyl-CoA synthase (EC 4.1.3.36). Genes: menB (GP475_02020, A0A7H0SLX2)
  2-succinylbenzoyl-CoA + H(+) = 1,4-dihydroxy-2-naphthoyl-CoA + H2O [RHEA:26562]
